MapMan bin: 22 > 7 > 3 > 1
Species: Solanum tuberosum
Database: MapMan bin assignment (Mercator4 v7, UniTato)
Identifier: 22.7.3.1
Parent bin: 22 > 7 > 3

Genes assigned to this bin (1):
- Soltu.DM.11G011860
